A KEGG organism pathway
Organism: Treponema primitia (Prokaryotes > Bacteria > Spirochaetota > Treponema)
Genes are placed on KEGG's reference pathway by orthology. The organism may not use every step.

## Reaction sequence 1
1) Carbamoyl phosphate + L-Ornithine => L-Citrulline. Carbamoyl phosphate + L-Ornithine <=> Orthophosphate + L-Citrulline (R01398, EC 2.1.3.3). Catalysed by ornithine carbamoyltransferase: argF (TREPR_1366).
2) L-Citrulline + L-Aspartate => N-(L-Arginino)succinate. ATP + L-Citrulline + L-Aspartate <=> AMP + Diphosphate + N-(L-Arginino)succinate (R01954, EC 6.3.4.5). Catalysed by argininosuccinate synthase: argG (TREPR_3350).
3) N-(L-Arginino)succinate => L-Arginine + Fumarate. N-(L-Arginino)succinate <=> Fumarate + L-Arginine (R01086, EC 4.3.2.1). Catalysed by argininosuccinate lyase: argH (TREPR_3357).

## Reaction sequence 2 (genes listed for only part of it)
1) L-Glutamate => N-Acetyl-L-glutamate. Acetyl-CoA + L-Glutamate <=> CoA + N-Acetyl-L-glutamate (R00259, EC 2.3.1.1). Catalysed by amino-acid N-acetyltransferase: argA (TREPR_3773); N-acetylglutamate synthase: TREPR_1830.
2) N-Acetyl-L-glutamate => N-Acetyl-L-glutamate 5-phosphate. ATP + N-Acetyl-L-glutamate <=> ADP + N-Acetyl-L-glutamate 5-phosphate (R02649, EC 2.7.2.8). Catalysed by acetylglutamate kinase: argB (TREPR_3333).
3) N-Acetyl-L-glutamate 5-phosphate => N-Acetyl-L-glutamate 5-semialdehyde. N-Acetyl-L-glutamate 5-semialdehyde + Orthophosphate + NADP+ <=> N-Acetyl-L-glutamate 5-phosphate + NADPH + H+ (R03443, EC 1.2.1.38). Catalysed by N-acetyl-gamma-glutamyl-phosphate reductase: argC (TREPR_3332).
4) N-Acetyl-L-glutamate 5-semialdehyde => N-Acetylornithine. N-Acetylornithine + 2-Oxoglutarate <=> N-Acetyl-L-glutamate 5-semialdehyde + L-Glutamate (R02283, EC 2.6.1.11). Catalysed by acetylornithine/N-succinyldiaminopimelate aminotransferase: TREPR_3334.
5) N-Acetylornithine + Carbamoyl phosphate => N-Acetyl-L-citrulline. Reaction R07245. No gene is listed for this step.
6) N-Acetyl-L-citrulline => L-Citrulline. Reaction R09107. No gene is listed for this step.
7) L-Citrulline + L-Aspartate => N-(L-Arginino)succinate. Reaction R01954 (argG), as in step 2 of reaction sequence 1.
8) N-(L-Arginino)succinate => L-Arginine + Fumarate. Reaction R01086 (argH), as in step 3 of reaction sequence 1.

## Further reactions
* Ammonia => L-Glutamine. ATP + L-Glutamate + Ammonia <=> ADP + Orthophosphate + L-Glutamine (R00253, EC 6.3.1.2). Catalysed by glutamine synthetase: TREPR_3525.
* 2-Oxoglutarate => L-Glutamate. L-Alanine + 2-Oxoglutarate <=> Pyruvate + L-Glutamate (R00258, EC 2.6.1.2). Catalysed by alanine-synthesizing transaminase: TREPR_0993.
* 2-Oxoglutarate => L-Glutamate. L-Aspartate + 2-Oxoglutarate <=> Oxaloacetate + L-Glutamate (R00355, EC 2.6.1.1). Catalysed by aspartate aminotransferase: TREPR_2697.

The pathway described above: Arginine biosynthesis - Treponema primitia
KEGG pathway tpi00220
Class: Metabolism > Amino acid metabolism

## Modules complete in this genome
* Arginine biosynthesis, ornithine => arginine (M00844)
